MapMan bin: Lipid metabolism > glycerolipid biosynthesis > phosphatidylethanolamine > mitochondrial phosphatidylserine decarboxylation pathway > membrane juxtaposition-dependent route > MICOS complex > component DGS1
Species: Vanilla planifolia
Database: MapMan bin assignment (PLAZA 5.0)
Identifier: 5.2.4.3.2.1.3
Parent bin: Lipid metabolism > glycerolipid biosynthesis > phosphatidylethanolamine > mitochondrial phosphatidylserine decarboxylation pathway > membrane juxtaposition-dependent route > MICOS complex

Genes assigned to this bin (1):
- HPP92_015601
